2838947.3 (emmamglass/ProbioticsAndWomensHealth): Nicotinate and nicotinamide metabolism
Organism: Enterobacter quasimori
21 reactions and 31 genes.
The model file names no subsystems; reactions are grouped by the subsystem or pathway that their identifiers have in BiGG, VMH, KEGG or MetaCyc, so a group may be only a fragment of its pathway.
Identifiers like ebg:FAI37_19405 are KEGG genes, often of other species, which seem to stand in for this genome's matching genes.

1. Nad(P)(+) Transhydrogenase (B-Specific) (rxn32580_c), EC 1.6.1.1, 1.6.1.2, 1.6.1.3
   NAD + NADPH <-> NADH + NADP  (cytosol)
   Genes: ebg:FAI37_19405 or enc:ECL_02263 or exf:BFV63_21480

2. NAD diphosphatase (rxn38181_c), EC 3.6.1.22, 3.6.1.9
   H2O + NAD -> AMP + 2 H+ + Nicotinamide ribonucleotide  (cytosol)
   Genes: mpa:MAP_3299c or ebg:FAI37_05475 or ebg:FAI37_11270

3. Nicotinamide ribonucleotide phosphohydrolase (rxn30860_c), EC 3.1.3.5
   Nicotinamide ribonucleotide + H2O <-> N-Ribosylnicotinamide + Phosphate  (cytosol)
   Genes: ecli:ECNIH5_16915 or eas:Entas_4095 or esh:C1N69_05235 or eau:DI57_15410 or bih:BIP78_1623

4. N-ribosylnicotinamide ribohydrolase (rxn15165_c), EC 3.2.2.-, 3.2.2.1
   H2O + N-Ribosylnicotinamide -> Nicotinamide + H+ + beta-D-Ribofuranose  (cytosol)
   Genes: maru:FIU81_09755

5. Nicotinamidase (rxn38280_c), EC 3.5.1.19, 3.5.1.4
   H2O + Nicotinamide <-> NH3 + Niacin  (cytosol)
   Genes: eau:DI57_09975 or amo:Anamo_1011

6. Nicotinate Phosphoribosyltransferase (rxn31946_c), EC 2.4.2.11
   PPi + Nicotinate ribonucleotide <-> Niacin + PRPP  (cytosol)
   Genes: aaxa:NCTC10138_01451 or eclz:LI64_07925

7. Nicotinate D-ribonucleoside:orthophosphate ribosyltransferase (rxn01647_c), EC 2.4.2.1
   Nicotinate D-ribonucleoside + Phosphate <-> H+ + Niacin + Ribose 1-phosphate  (cytosol)
   Genes: apv:Apar_0977 or eas:Entas_0590

8. N-Ribosylnicotinamide:orthophosphate ribosyltransferase (rxn01646_c), EC 2.4.2.1
   Phosphate + N-Ribosylnicotinamide <-> H+ + Nicotinamide + Ribose 1-phosphate  (cytosol)
   Genes: apv:Apar_0977 or eas:Entas_0590

9. ATP:N-ribosylnicotinamide 5'-phosphotransferase (rxn01671_c), EC 2.7.1.22
   ATP + N-Ribosylnicotinamide <-> ADP + H+ + Nicotinamide ribonucleotide  (cytosol)
   Genes: eclz:LI64_03290

10. Nicotinamide-D-ribonucleotide amidohydrolase (rxn01669_c), EC 3.5.1.42
   H2O + Nicotinamide ribonucleotide <-> NH3 + Nicotinate ribonucleotide  (cytosol)
   Genes: spl:Spea_0223 or pgz:C2E15_01340 or elg:BH714_22180

11. Nicotinate D-ribonucleotide phosphohydrolase (rxn02400_c), EC 3.1.3.5
   Nicotinate ribonucleotide + H2O -> Nicotinate D-ribonucleoside + Phosphate  (cytosol)
   Genes: ecli:ECNIH5_16915 or eas:Entas_4095 or esh:C1N69_05235 or eau:DI57_15410 or bih:BIP78_1623

12. Deamino-NAD+ nucleotidohydrolase (rxn02154_c), EC 3.6.1.22, 3.6.1.9
   Deamido-NAD + H2O <-> AMP + 2 H+ + Nicotinate ribonucleotide  (cytosol)
   Genes: mpa:MAP_3299c or ebg:FAI37_05475 or ebg:FAI37_11270

13. Atp:Nicotinamide-Nucleotide Adenylyltransferase, Nucleus (rxn35310_c), EC 2.7.7.1, 2.7.7.18
   ATP + Nicotinate ribonucleotide -> PPi + Deamido-NAD  (cytosol)
   Genes: enc:ECL_03057 or gdj:Gdia_1083 or eclz:LI64_03290

14. Nad(+) Synthetase (rxn32216_c), EC 6.3.1.5, 6.3.5.1
   ATP + NH3 + Deamido-NAD -> NAD + PPi + AMP + 2 H+  (cytosol)
   Genes: lni:CWR52_03135

15. Atp:Nicotinamide-Nucleotide Adenylyltransferase, Nucleus (rxn35311_c), EC 2.7.7.1, 2.7.7.18
   ATP + Nicotinamide ribonucleotide <-> NAD + PPi  (cytosol)
   Genes: enc:ECL_03057 or gdj:Gdia_1083 or eclz:LI64_03290

16. L-aspartate:NADP+ oxidoreductase (deaminating) (rxn05117_c), EC 1.4.1.21
   NADP + L-Aspartate <-> NADPH + H+ + Iminoaspartate  (cytosol)
   Genes: ebg:FAI37_10705

17. Quinolinate Synthase (rxn20661_c), EC 2.5.1.72
   Iminoaspartate + Glycerone-phosphate -> Quinolinate + 2 H2O + Phosphate + H+  (cytosol)
   Genes: ecls:LI67_007415 or saga:M5M_19155

18. L-aspartate:NAD+ oxidoreductase (deaminating) (rxn05119_c), EC 1.4.1.21
   NAD + L-Aspartate <-> NADH + H+ + Iminoaspartate  (cytosol)
   Genes: ebg:FAI37_10705

19. L-Aspartate Oxidase (rxn20003_c), EC 1.4.3.16
   O2 + L-Aspartate -> H2O2 + Iminoaspartate  (cytosol)
   Genes: enx:NI40_016720

20. Rxnbwi-19.X (rxn38696_c), EC 2.7.1.23
   ATP + NAD <-> NADP + ADP + H+  (cytosol)
   Genes: ecle:ECNIH2_17485

21. 2,6-dihydroxypseudooxynicotinehydrolase (rxn07346_c), EC 3.7.1.-, 3.7.1.19
   2,6-Dihydroxypseudooxynicotine + H2O <-> 4-Methylaminobutyrate + 2,6-Dihydroxypyridine + H+  (cytosol)
   Genes: arx:ARZXY2_4560

Genes: ecli:ECNIH5_16915, eas:Entas_4095, esh:C1N69_05235, eau:DI57_15410, bih:BIP78_1623, ebg:FAI37_19405, enc:ECL_02263, exf:BFV63_21480, spl:Spea_0223, pgz:C2E15_01340, elg:BH714_22180, mpa:MAP_3299c, ebg:FAI37_05475, ebg:FAI37_11270, ecls:LI67_007415, saga:M5M_19155, enc:ECL_03057, gdj:Gdia_1083, eclz:LI64_03290, aaxa:NCTC10138_01451, eclz:LI64_07925, ebg:FAI37_10705, maru:FIU81_09755, eau:DI57_09975, amo:Anamo_1011, enx:NI40_016720, ecle:ECNIH2_17485, apv:Apar_0977, eas:Entas_0590, lni:CWR52_03135, arx:ARZXY2_4560